Intraflagellar transport proteins binding to dynein
Organism: Canis familiaris. WikiPathways WP4532.
This pathway was inferred from Homo sapiens pathway WP4532.gpml (WP4532_r134753) with a 100.0% conversion rate.
Classified as: transport pathway; neuron; ciliary neurotrophic factor signaling pathway

Intraflagellar transport proteins (IFT) binding to dynein 1 and dynein 2

How the pathway is wired:
- DYNLL2:DYNLT1:DYNC1LI1:DYNC1H1:DYNLRB1:DYNLL1:DYNC1I2:DYNC1I1:DYNLRB2:DYNLT3:DYNC1LI2 complex binds (WDR35, IFT122, IFT140, WDR19, IFT22, YIPF1, IFT27, IFT43, IFT46, IFT80, IFT81)
- TCTEX1D2 (DYNLT2B):DYNC2I2:DYNC2H1:DYNC2LI1:DYNC2I1:DYNLL2:DYNLT1:DYNLRB1:DYNLL1:DYNLRB2:DYNLT3 complex binds (WDR35, IFT122, IFT140, WDR19, IFT22, YIPF1, IFT27, IFT43, IFT46, IFT80, IFT81)

Members (27): WDR35, IFT122, IFT140, WDR19, IFT22, YIPF1, IFT27, IFT43, IFT46, IFT80, IFT81, DYNLL2, DYNLT2B, DYNLT1, DYNC1LI1, DYNC2I2, DYNC1H1, DYNLRB1, DYNC2H1, DYNC2LI1, DYNLL1, DYNC1I2, DYNC1I1, DYNLRB2, DYNC2I1, DYNLT3, DYNC1LI2

Diagram labels: IFT-A; IFT-B2; IFT-B1; Intraflagellar transport proteins; Dynein 1; Dynein 2; Heavy chain; Intermediate chain(s); Light intermediate chain(s); Light chains
References:
- Roberts AJ (2018) Emerging mechanisms of dynein transport in thecytoplasm versus the cilium. Biochem Soc Trans. PMID 30065109